Organism: Solanum tuberosum

Inferred computationally, by protein orthology, from the curated rice pathway; names of forms and residue numbers follow that pathway's proteins.

Steps (the source gives no order; links and order are inferred where one step's product is used by another):

1. DWARF3 (D3) [nucleoplasm]->D53/D3 complex [nucleoplasm]
Equation: Homologues of DWARF3 (D3) + Homologues of DWARF53 (D53) => D53/D3 complex
Location: nucleoplasm
Where:
  Homologues of DWARF3 (D3) = any of LOC102601824, PGSC0003DMG400007856
  Homologues of DWARF53 (D53) = any of LOC102599854, LOC102606448
  D53/D3 complex = complex of Homologues of DWARF3 (D3), Homologues of DWARF53 (D53)
Follows, from another pathway: Expression of DWARF3
Next: step 2, step 4

2. Formation of D53 repressor complex
Equation: D53/D3 complex + TPL/TPR => D3/D53/TPR:TPL complex
Location: nucleoplasm
Where:
  TPL/TPR = any of LOC102590171, Homologues of TPR3 (LOC_Os03g14980)
  Homologues of TPR3 (LOC_Os03g14980) = any of PGSC0003DMG401014138, PGSC0003DMG402014138, LOC102596956
  D3/D53/TPR:TPL complex = complex of TPL/TPR, D53/D3 complex

3. Strigolactone (SL) binds to its receptor D14
Equation: Homologues of DWARF14 (D14) + strigolactone => Strigolactone D14 complex
Location: nucleoplasm
Where:
  Homologues of DWARF14 (D14) = any of LOC102598445, PGSC0003DMG400041998
  Strigolactone D14 complex = complex of strigolactone, Homologues of DWARF14 (D14)
Next: step 4

4. Ubiquitination of D53 in response to SL availability.
Equation: Ubiquitination complex + Homologues of E2 like + D53/D3 complex + Strigolactone D14 complex => D53/Ubiquitination complex
Location: nucleoplasm
Where:
  Homologues of E2 like = any of LOC102579292, LOC102588808
  D53/Ubiquitination complex = complex of Homologues of DWARF3 (D3), Homologues of DWARF53 (D53), Ubiquitination complex, Homologues of E2 like
Next: step 5

5. proteosome mediated degradation of D53
Equation: D53/Ubiquitination complex => proteosome mediated degraded D53
Location: nucleoplasm

6. Transcription of IPA1
Outputs: LOC102579824
Location: nucleoplasm
Inhibited by: Homologues of DWARF53 (D53)

Participating genes (sub-pathways included) (15): LOC102579292, LOC102579824, LOC102587589, LOC102588808, LOC102590171, LOC102593258, LOC102596956, LOC102598445, LOC102599854, LOC102601824, LOC102606448, PGSC0003DMG400007856, PGSC0003DMG400041998, PGSC0003DMG401014138, PGSC0003DMG402014138

Name of the pathway: Strigolactone signaling
Plant Reactome R-STU-5654828; GO: response to strigolactone (GO:1902347)

Part of: Hormone signaling, transport, and metabolism; Shoot gravitropism: development, growth, and architecture of shoot in response to gravity
Sub-pathways:
- Strigolactone biosynthesis